MapMan bin: RNA processing > RNA quality control Exon Junction complex (EJC) > peripheral components > RNPS1 component
Species: Arabidopsis thaliana
Database: MapMan bin assignment (Mercator4 X4, Ensembl Plants 39)
Identifier: 16.3.2.1
Parent bin: RNA processing > RNA quality control Exon Junction complex (EJC) > peripheral components

Genes assigned to this bin (1):
- SR45 (arginine/serine-rich 45)
